Pathway: Valine, leucine and isoleucine biosynthesis - Corynebacterium striatum
KEGG pathway cstr00290
Organism: Corynebacterium striatum (Prokaryotes > Bacteria > Actinomycetota > Corynebacterium)
Genes are placed on KEGG's reference pathway by orthology. The organism may not use every step.
Class: Metabolism > Amino acid metabolism

Valine/isoleucine biosynthesis, pyruvate => valine / 2-oxobutanoate => isoleucine (module M00019, complete in this genome):
1. Pyruvate => (S)-2-Acetolactate. (S)-2-Acetolactate + CO2 <=> 2 Pyruvate (R00226, EC 2.2.1.6). Catalysed by acetolactate synthase I/II/III large subunit: CBE89_07880, CBE89_10280; acetolactate synthase I/III small subunit: CBE89_07875.
2. (S)-2-Acetolactate <=> 3-Hydroxy-3-methyl-2-oxobutanoic acid (R05071, EC 1.1.1.86). Catalysed by ketol-acid reductoisomerase: CBE89_07870.
3. 3-Hydroxy-3-methyl-2-oxobutanoic acid <=> (R)-2,3-Dihydroxy-3-methylbutanoate. (R)-2,3-Dihydroxy-3-methylbutanoate + NADP+ <=> 3-Hydroxy-3-methyl-2-oxobutanoic acid + NADPH + H+ (R04440, EC 1.1.1.86). Catalysed by ketol-acid reductoisomerase: CBE89_07870.
  Alternative to steps 2-3: (S)-2-Acetolactate => (R)-2,3-Dihydroxy-3-methylbutanoate. (R)-2,3-Dihydroxy-3-methylbutanoate + NADP+ <=> (S)-2-Acetolactate + NADPH + H+ (R04439, EC 1.1.1.86). Catalysed by ketol-acid reductoisomerase: CBE89_07870.
4. (R)-2,3-Dihydroxy-3-methylbutanoate => 3-Methyl-2-oxobutanoic acid. (R)-2,3-Dihydroxy-3-methylbutanoate <=> 3-Methyl-2-oxobutanoic acid + H2O (R04441, EC 4.2.1.9). Catalysed by dihydroxy-acid dehydratase: CBE89_07890.
5. 3-Methyl-2-oxobutanoic acid => L-Valine. L-Valine + 2-Oxoglutarate <=> 3-Methyl-2-oxobutanoic acid + L-Glutamate (R01214, EC 2.6.1.42). Catalysed by branched-chain amino acid aminotransferase: CBE89_04920.
6. New starting compound: 2-Oxobutanoate => (S)-2-Aceto-2-hydroxybutanoate. Pyruvate + 2-Oxobutanoate <=> (S)-2-Aceto-2-hydroxybutanoate + CO2 (R08648, EC 2.2.1.6). Catalysed by acetolactate synthase I/II/III large subunit: CBE89_07880, CBE89_10280; acetolactate synthase I/III small subunit: CBE89_07875.
7. (S)-2-Aceto-2-hydroxybutanoate <=> (R)-3-Hydroxy-3-methyl-2-oxopentanoate (R05069, EC 1.1.1.86). Catalysed by ketol-acid reductoisomerase: CBE89_07870.
8. (R)-3-Hydroxy-3-methyl-2-oxopentanoate <=> (R)-2,3-Dihydroxy-3-methylpentanoate. (R)-2,3-Dihydroxy-3-methylpentanoate + NADP+ <=> (R)-3-Hydroxy-3-methyl-2-oxopentanoate + NADPH + H+ (R05068, EC 1.1.1.86). Catalysed by ketol-acid reductoisomerase: CBE89_07870.
9. (R)-2,3-Dihydroxy-3-methylpentanoate => (S)-3-Methyl-2-oxopentanoic acid. (R)-2,3-Dihydroxy-3-methylpentanoate <=> (S)-3-Methyl-2-oxopentanoic acid + H2O (R05070, EC 4.2.1.9). Catalysed by dihydroxy-acid dehydratase: CBE89_07890.
10. (S)-3-Methyl-2-oxopentanoic acid => L-Isoleucine. L-Isoleucine + 2-Oxoglutarate <=> (S)-3-Methyl-2-oxopentanoic acid + L-Glutamate (R02199, EC 2.6.1.42). Catalysed by branched-chain amino acid aminotransferase: CBE89_04920.

Leucine biosynthesis, 2-oxoisovalerate => 2-oxoisocaproate (module M00432, complete in this genome):
1. 3-Methyl-2-oxobutanoic acid + Acetyl-CoA => alpha-Isopropylmalate. alpha-Isopropylmalate + CoA <=> Acetyl-CoA + 3-Methyl-2-oxobutanoic acid + H2O (R01213, EC 2.3.3.13). Catalysed by 2-isopropylmalate synthase: CBE89_12860.
2. alpha-Isopropylmalate <=> (2R,3S)-3-Isopropylmalate. alpha-Isopropylmalate <=> 2-Isopropylmaleate + H2O (R03968, EC 4.2.1.33). Catalysed by 3-isopropylmalate/(R)-2-methylmalate dehydratase large subunit: CBE89_07735; 3-isopropylmalate/(R)-2-methylmalate dehydratase small subunit: CBE89_07730. Then: (2R,3S)-3-Isopropylmalate <=> 2-Isopropylmaleate + H2O (R04001, EC 4.2.1.33). Catalysed by 3-isopropylmalate/(R)-2-methylmalate dehydratase large subunit: CBE89_07735; 3-isopropylmalate/(R)-2-methylmalate dehydratase small subunit: CBE89_07730.
3. (2R,3S)-3-Isopropylmalate => 4-Methyl-2-oxopentanoate. (2R,3S)-3-Isopropylmalate + NAD+ <=> (2S)-2-Isopropyl-3-oxosuccinate + NADH + H+ (R04426, EC 1.1.1.85). Catalysed by 3-isopropylmalate dehydrogenase: CBE89_07850. Then: 4-Methyl-2-oxopentanoate + CO2 <=> (2S)-2-Isopropyl-3-oxosuccinate (R01652). Non-enzymatic.

Isoleucine biosynthesis, pyruvate => 2-oxobutanoate (module M00535, partly present):
1. Pyruvate => (R)-2-Methylmalate. Reaction R07399. No gene is listed for this step.
2. (R)-2-Methylmalate => 2-Methylmaleate. (R)-2-Methylmalate <=> 2-Methylmaleate + H2O (R03896, EC 4.2.1.35). Catalysed by 3-isopropylmalate/(R)-2-methylmalate dehydratase large subunit: CBE89_07735; 3-isopropylmalate/(R)-2-methylmalate dehydratase small subunit: CBE89_07730.
3. 2-Methylmaleate => D-erythro-3-Methylmalate. 2-Methylmaleate + H2O <=> D-erythro-3-Methylmalate (R03898, EC 4.2.1.35). Catalysed by 3-isopropylmalate/(R)-2-methylmalate dehydratase large subunit: CBE89_07735; 3-isopropylmalate/(R)-2-methylmalate dehydratase small subunit: CBE89_07730.
4. D-erythro-3-Methylmalate => 2-Oxobutanoate. 2-Oxobutanoate + CO2 + NADH + H+ <=> D-erythro-3-Methylmalate + NAD+ (R00994, EC 1.1.1.85). Catalysed by 3-isopropylmalate dehydrogenase: CBE89_07850.

Further reactions:
  L-Threonine => 2-Oxobutanoate. L-Threonine <=> 2-Oxobutanoate + Ammonia (R00996, EC 4.3.1.19). Catalysed by threonine dehydratase: CBE89_05225.
  3-Methyl-2-oxobutanoic acid <=> L-Valine. L-Valine + Pyruvate <=> 3-Methyl-2-oxobutanoic acid + L-Alanine (R01215, EC 2.6.1.66). Catalysed by alanine-synthesizing transaminase: CBE89_02275.
  L-Leucine <=> 4-Methyl-2-oxopentanoate. L-Leucine + 2-Oxoglutarate <=> 4-Methyl-2-oxopentanoate + L-Glutamate (R01090, EC 2.6.1.42). Catalysed by branched-chain amino acid aminotransferase: CBE89_04920.

Modules complete in this genome:
  Valine/isoleucine biosynthesis, pyruvate => valine / 2-oxobutanoate => isoleucine (M00019)
  Isoleucine biosynthesis, threonine => 2-oxobutanoate => isoleucine (M00570)
  Leucine biosynthesis, 2-oxoisovalerate => 2-oxoisocaproate (M00432)
